Toluene degradation - Corynebacterium riegelii
KEGG pathway crie00623
Organism: Corynebacterium riegelii (Prokaryotes > Bacteria > Actinomycetota > Corynebacterium)
The steps and any description are KEGG's general ones. This genome's genes are matched to them by orthology.
Only part of this genome's gene assignments is listed here.
Class: Metabolism > Xenobiotics biodegradation and metabolism

## Reactions
4-Methylcatechol => 3-Methyl-cis,cis-hexadienedioate. 4-Methylcatechol + Oxygen <=> 3-Methyl-cis,cis-hexadienedioate (R05299, EC 1.13.11.1). Catalysed by catechol 1,2-dioxygenase: AK829_10830.
3-Methyl-cis,cis-hexadienedioate => 4-Methylmuconolactone. 4-Methylmuconolactone <=> 3-Methyl-cis,cis-hexadienedioate (R05300, EC 5.5.1.1). Catalysed by muconate cycloisomerase: AK829_10835.
3-Methyl-cis,cis-hexadienedioate <=> 3-Methylmuconolactone (R09229, EC 5.5.1.1). Catalysed by muconate cycloisomerase: AK829_10835.
